Pyruvate oxidation in Tepidiforma bonchosmolovskayae 3753O

Genome GCF_008838325.1 (Chloroflexota); 6 of 10 orthologous groups present.

- AcoB, Pyruvate/2-oxoglutarate/acetoin dehydrogenase complex, dehydrogenase (E1) component, beta subunit (COG0022; EC 1.2.4.1): Tbon_RS07695 (WP_158067098.1, 333 aa), Tbon_RS09315 (WP_158067451.1, 325 aa), Tbon_RS11255 (WP_192498223.1, 324 aa)
  N(6)-[(R)-lipoyl]-L-lysyl-[protein] + pyruvate + H(+) = N(6)-[(R)-S(8)-acetyldihydrolipoyl]-L-lysyl-[protein] + CO2
- AceF, Pyruvate/2-oxoglutarate dehydrogenase complex, dihydrolipoamide acyltransferase (E2) component (COG0508; EC 2.3.1.12): Tbon_RS01345 (WP_158065943.1, 385 aa), Tbon_RS07705 (WP_158067102.1, 456 aa), Tbon_RS09310 (WP_263970100.1, 398 aa), Tbon_RS11250 (WP_225734608.1, 430 aa)
  N(6)-[(R)-dihydrolipoyl]-L-lysyl-[protein] + acetyl-CoA = N(6)-[(R)-S(8)-acetyldihydrolipoyl]-L-lysyl-[protein] + CoA
- PorA, Pyruvate:ferredoxin oxidoreductase or related 2-oxoacid:ferredoxin oxidoreductase, alpha subunit (COG0674; EC 1.2.7.1): Tbon_RS00135 (WP_158065732.1, 636 aa)
  2 oxidized [2Fe-2S]-[ferredoxin] + pyruvate + CoA = 2 reduced [2Fe-2S]-[ferredoxin] + acetyl-CoA + CO2 + H(+)
- PorB, Pyruvate:ferredoxin oxidoreductase or related 2-oxoacid:ferredoxin oxidoreductase, beta subunit (COG1013; EC 1.2.7.1): Tbon_RS00130 (WP_158065731.1, 346 aa)
  2 oxidized [2Fe-2S]-[ferredoxin] + pyruvate + CoA = 2 reduced [2Fe-2S]-[ferredoxin] + acetyl-CoA + CO2 + H(+)
- PorG, Pyruvate:ferredoxin oxidoreductase or related 2-oxoacid:ferredoxin oxidoreductase, gamma subunit (COG1014; EC 1.2.7.1): Tbon_RS00135 (WP_158065732.1, 636 aa)
  2 oxidized [2Fe-2S]-[ferredoxin] + pyruvate + CoA = 2 reduced [2Fe-2S]-[ferredoxin] + acetyl-CoA + CO2 + H(+)
- AcoA, TPP-dependent pyruvate or acetoin dehydrogenase subunit alpha (COG1071; EC 1.2.4.1): Tbon_RS07690 (WP_225734574.1, 324 aa), Tbon_RS09320 (WP_158068280.1, 337 aa), Tbon_RS11260 (WP_225734609.1, 333 aa)
  N(6)-[(R)-lipoyl]-L-lysyl-[protein] + pyruvate + H(+) = N(6)-[(R)-S(8)-acetyldihydrolipoyl]-L-lysyl-[protein] + CO2
Not found in this genome: PorD (COG1144), PflD (COG1882), AceE (COG2609), PDC1 (COG3961)
